UDP-4-deoxy-4-formamido-beta-L-arabinose biosynthesis in Candidatus Pantoea deserta

Class: Nucleotide-sugar biosynthesis. Proteins placed by automatic annotation (unreviewed entries).

Sub-pathway: UDP-4-deoxy-4-formamido-beta-L-arabinose from UDP-alpha-D-glucuronate
Step 1 of 3: UDP-4-amino-4-deoxy-L-arabinose formyltransferase (EC 2.1.2.13); UDP-glucuronic acid oxidase (UDP-4-keto-hexauronic acid decarboxylating) (EC 1.1.1.305). Genes: arnA (BBB56_10665, A0A3N4P9F1)
  UDP-4-amino-4-deoxy-beta-L-arabinose + (6R)-10-formyltetrahydrofolate = UDP-4-deoxy-4-formamido-beta-L-arabinose + (6S)-5,6,7,8-tetrahydrofolate + H(+) [RHEA:24706]
  UDP-alpha-D-glucuronate + NAD(+) = UDP-beta-L-threo-pentopyranos-4-ulose + CO2 + NADH [RHEA:24702]
Step 2 of 3: UDP-4-amino-4-deoxy-L-arabinose aminotransferase (EC 2.6.1.87). Genes: arnB (BBB56_10655, A0A3N4P4R1)
  UDP-4-amino-4-deoxy-beta-L-arabinose + 2-oxoglutarate = UDP-beta-L-threo-pentopyranos-4-ulose + L-glutamate [RHEA:24710]
